Methionine biosynthesis II

Organism: Humulus lupulus var. lupulus
Source: Plant Reactome R-HLP-1119400; GO: L-methionine biosynthetic process (GO:0071265)

Inferred computationally, by protein orthology, from the curated rice pathway; names of forms and residue numbers follow that pathway's proteins.

Part of: Amino acid biosynthesis

Steps, following the curated links (steps without a link are placed after those that make their inputs):

Step 1. cystathionine beta-lyase
Reaction: H2O + CYSTA => L-homocysteine + NH3 + PYR
Compartment: plastid stroma
Enzyme or catalyst: aminotransferase (LOC_OS11G35040.1) [cytosol]
Where:
  CYSTA = cystathionine
  PYR = pyruvate
  aminotransferase (LOC_OS11G35040.1) = any of HUMLU_pri_000059F.g18.t1, Homologues of cystathionine gamma-synthase (LOC_OS06G07960.1)
  Homologues of cystathionine gamma-synthase (LOC_OS06G07960.1) = any of HUMLU_pri_001691F.g9.t1, HUMLU_pri_007452F.g1.t1, HUMLU_pri_006816F.g2.t1, HUMLU_pri_000222F.g43.t1
Followed by: step 2, step 3

Step 2. 5-methyltetrahydropteroyltriglutamate--homocysteine S-methyltransferase
Reaction: LHCYS + 5-methyltetrahydropteroyltri-L-glutamate => L-Met + tetrahydropteroyltri-L-glutamate
Compartment: cytosol
Enzyme or catalyst: Homologues of 5-methyltetrahydropteroyltriglutamate--homocysteine methyltransferase (LOC_OS12G42876.1), 5-methyltetrahydropteroyltriglutamate-homocysteine S-methyltransferase activity (EC 2.1.1.14)
Where:
  LHCYS = L-homocysteine
  5-methyltetrahydropteroyltri-L-glutamate = 5-methyltetrahydropteroyltri-L-glutamic acid
  L-Met = L-methionine zwitterion
  tetrahydropteroyltri-L-glutamate = tetrahydropteroyltri-L-glutamic acid
  Homologues of 5-methyltetrahydropteroyltriglutamate--homocysteine methyltransferase (LOC_OS12G42876.1) = any of HUMLU_pri_002901F.g24.t1, HUMLU_pri_006183F.g1.t1, HUMLU_pri_000195F.g26.t2
Leads on, in another pathway, to: Methionine adenosyltransferase (in Methionine salvage pathway)

Step 3. S-methyl-L-methionine+L-homocysteine->L-methionine
Reaction: LHCYS + SMM => L-Met
Compartment: cytosol
Enzyme or catalyst: homocysteine S-methyltransferase, S-adenosylmethionine-homocysteine S-methyltransferase activity (EC 2.1.1.10)
Where:
  SMM = S-methyl-L-methionine zwitterion
  homocysteine S-methyltransferase = any of Homologues of homocysteine S-methyltransferase protein (LOC_OS03G12110.1), Homologues of homocysteine S-methyltransferase protein (LOC_OS12G41390.1)
  Homologues of homocysteine S-methyltransferase protein (LOC_OS03G12110.1) = any of HUMLU_pri_009245F.g2.t1, HUMLU_pri_010684F.g2.t1
  Homologues of homocysteine S-methyltransferase protein (LOC_OS12G41390.1) = any of HUMLU_pri_000551F.g4.t2, HUMLU_pri_000785F.g31.t2
Follows, from another pathway: Methionine S-methyltransferase (in S-methylmethionine cycle)
Leads on, in another pathway, to: Methionine S-methyltransferase (in S-methylmethionine cycle)

Step 4. homoserine kinase
Reaction: homoserine + ATP => O-phospho-L-homoserine + ADP
Compartment: plastid stroma
Enzyme or catalyst: HUMLU_pri_000291F.g40.t1 [cytosol], homoserine kinase activity (EC 2.7.1.39)
Where:
  homoserine = L-homoserine
Follows, from another pathway: homoserine dehydrogenase (in Homoserine biosynthesis)
Leads on, in another pathway, to: threonine synthase (in Threonine biosynthesis from homoserine)

Step 5. homocysteine S-methyltransferase
Reaction: LHCYS + AdoMet => AdoHcy + L-Met
Compartment: cytosol
Enzyme or catalyst: homocysteine S-methyltransferase
Where:
  AdoMet = S-adenosyl-L-methionine zwitterion
  AdoHcy = S-adenosyl-L-homocysteine zwitterion

Members (13): HUMLU_pri_000059F.g18.t1, HUMLU_pri_000195F.g26.t2, HUMLU_pri_000222F.g43.t1, HUMLU_pri_000291F.g40.t1, HUMLU_pri_000551F.g4.t2, HUMLU_pri_000785F.g31.t2, HUMLU_pri_001691F.g9.t1, HUMLU_pri_002901F.g24.t1, HUMLU_pri_006183F.g1.t1, HUMLU_pri_006816F.g2.t1, HUMLU_pri_007452F.g1.t1, HUMLU_pri_009245F.g2.t1, HUMLU_pri_010684F.g2.t1